Phenylacetate degradation in Mesonia algae

Class: Aromatic compound metabolism. Proteins placed by automatic annotation (unreviewed entries).

Member: phenylacetate--CoA ligase (EC 6.2.1.30). Genes: LX95_01188 (A0A2W7I5J3)
  2-phenylacetate + ATP + CoA = phenylacetyl-CoA + AMP + diphosphate [RHEA:20956]
